Pentose phosphate pathway in Lactobacillus iners DSM 13335

Class: Carbohydrate degradation. Proteins placed by automatic annotation (unreviewed entries).

Sub-pathway: D-ribose 5-phosphate from D-ribulose 5-phosphate (non-oxidative stage)
Step 1 of 1: ribose-5-phosphate isomerase (EC 5.3.1.6). Genes: rpiA (HMPREF0520_1126, C8PDF6)
  aldehydo-D-ribose 5-phosphate = D-ribulose 5-phosphate [RHEA:14657]

Sub-pathway: D-ribulose 5-phosphate from D-glucose 6-phosphate (oxidative stage)
Step 1 of 3: glucose-6-phosphate dehydrogenase (NADP(+)) (EC 1.1.1.49); glucose-6-phosphate dehydrogenase [NAD(P)(+)] (EC 1.1.1.363). Genes: zwf (HMPREF0520_0818, C8PCJ8)
  D-glucose 6-phosphate + NADP(+) = 6-phospho-D-glucono-1,5-lactone + NADPH + H(+) [RHEA:15841]
Step 3 of 3: phosphogluconate dehydrogenase (NADP(+)-dependent, decarboxylating) (EC 1.1.1.44). Genes: gnd (HMPREF0520_0258, C8PAY8)
  6-phospho-D-gluconate + NADP(+) = D-ribulose 5-phosphate + CO2 + NADPH [RHEA:10116]
